Triacylglycerol biosynthesis in Actinomadura darangshiensis

Class: Glycerolipid metabolism. Proteins placed by automatic annotation (unreviewed entries).

Member: diacylglycerol O-acyltransferase (EC 2.3.1.20). Genes: E1293_26500 (A0A4V2YU88)
  an acyl-CoA + a 1,2-diacyl-sn-glycerol = a triacyl-sn-glycerol + CoA [RHEA:10868]
Other members. Genes: E1293_43025 (A0A4R4ZWF9)
